Galactose metabolism in [Haemophilus] ducreyi 35000HP

Class: Carbohydrate metabolism. Proteins placed by automatic annotation (unreviewed entries).

Member: UDP-glucose 4-epimerase (EC 5.1.3.2). Genes: galE (HD_0829, Q7VMX8)
  UDP-alpha-D-glucose = UDP-alpha-D-galactose [RHEA:22168]
